Cobalamin transport and metabolism - Halorhabdus tiamatea
KEGG pathway hti04980
Organism: Halorhabdus tiamatea (Prokaryotes > Archaea > Methanobacteriota > Halorhabdus)
Derived from the reference map by orthology, which does not show that the pathway is active here.
Only part of this genome's gene assignments is listed here.
Class: Organismal Systems > Digestive system

Interactions and regulation (reference wiring, genes placed by orthology)
Key: -> activation, -| inhibition, => induced expression, =| repressed expression, --- binding, -+- dissociation, ..> indirect effect, -/- lost interaction, ... state change.
pduO -> Cob(II)alamin (binding/association)

Genes
pduO (HTIA_0230): cob(I)alamin adenosyltransferase [K00798; EC 2.5.1.17]
